DUMP biosynthesis in Deferribacter autotrophicus

Class: Pyrimidine metabolism. Proteins placed by automatic annotation (unreviewed entries).

Sub-pathway: dUMP from dCTP (dUTP route)
Step 2 of 2: dUTP diphosphatase (EC 3.6.1.23). Genes: dut (FHQ18_06645, A0A5A8F1U0)
  dUTP + H2O = dUMP + diphosphate + H(+) [RHEA:10248]
